Glycerol degradation via glycerol kinase pathway in Dolosicoccus paucivorans

Class: Polyol metabolism. Proteins placed by automatic annotation (unreviewed entries).

Sub-pathway: sn-glycerol 3-phosphate from glycerol
Step 1 of 1: glycerol kinase (EC 2.7.1.30). Genes: glpK (CJ205_01530, A0A2N6SPL1)
  glycerol + ATP = sn-glycerol 3-phosphate + ADP + H(+) [RHEA:21644]
